# Aminoacyl-tRNA biosynthesis - Pasteurellaceae bacterium NI1060
KEGG pathway pban00970
Organism: Pasteurellaceae bacterium NI1060 (Prokaryotes > Bacteria > other Gammaproteobacteria > unclassified Pasteurellaceae)
Derived from the reference map by orthology, which does not show that the pathway is active here.
Only part of this genome's gene assignments is listed here.
Class: Genetic Information Processing > Translation

[Reactions]
* L-Tyrosine => L-Tyrosyl-tRNA(Tyr). ATP + L-Tyrosine + tRNA(Tyr) <=> AMP + Diphosphate + L-Tyrosyl-tRNA(Tyr) (R02918, EC 6.1.1.1). Catalysed by tyrosyl-tRNA synthetase: AC062_0086.
* L-Alanine => L-Alanyl-tRNA. ATP + L-Alanine + tRNA(Ala) <=> AMP + Diphosphate + L-Alanyl-tRNA (R03038, EC 6.1.1.7). Catalysed by alanyl-tRNA synthetase: AC062_0775.
* L-Arginine => L-Arginyl-tRNA(Arg). ATP + L-Arginine + tRNA(Arg) <=> AMP + Diphosphate + L-Arginyl-tRNA(Arg) (R03646, EC 6.1.1.19). Catalysed by arginyl-tRNA synthetase: AC062_2052.
* L-Asparagine => L-Asparaginyl-tRNA(Asn). ATP + L-Asparagine + tRNA(Asn) <=> AMP + Diphosphate + L-Asparaginyl-tRNA(Asn) (R03648, EC 6.1.1.22). Catalysed by asparaginyl-tRNA synthetase: AC062_2255.
* L-Cysteine => L-Cysteinyl-tRNA(Cys). ATP + L-Cysteine + tRNA(Cys) <=> AMP + Diphosphate + L-Cysteinyl-tRNA(Cys) (R03650, EC 6.1.1.16). Catalysed by cysteinyl-tRNA synthetase: AC062_1897.
* L-Glutamine => Glutaminyl-tRNA. ATP + L-Glutamine + tRNA(Gln) <=> AMP + Diphosphate + Glutaminyl-tRNA (R03652, EC 6.1.1.18). Catalysed by glutaminyl-tRNA synthetase: AC062_2449.
* Glycine => Glycyl-tRNA(Gly). ATP + Glycine + tRNA(Gly) <=> AMP + Diphosphate + Glycyl-tRNA(Gly) (R03654, EC 6.1.1.14). Catalysed by glycyl-tRNA synthetase alpha chain: AC062_1474; glycyl-tRNA synthetase beta chain: AC062_1478.
* L-Histidine => L-Histidyl-tRNA(His). ATP + L-Histidine + tRNA(His) <=> AMP + Diphosphate + L-Histidyl-tRNA(His) (R03655, EC 6.1.1.21). Catalysed by histidyl-tRNA synthetase: AC062_0375.
* L-Isoleucine => L-Isoleucyl-tRNA(Ile). ATP + L-Isoleucine + tRNA(Ile) <=> AMP + Diphosphate + L-Isoleucyl-tRNA(Ile) (R03656, EC 6.1.1.5). Catalysed by isoleucyl-tRNA synthetase: AC062_1463.
* L-Leucine => L-Leucyl-tRNA. ATP + L-Leucine + tRNA(Leu) <=> AMP + Diphosphate + L-Leucyl-tRNA (R03657, EC 6.1.1.4). Catalysed by leucyl-tRNA synthetase: AC062_1323.
* L-Lysine => L-Lysyl-tRNA. ATP + L-Lysine + tRNA(Lys) <=> AMP + Diphosphate + L-Lysyl-tRNA (R03658, EC 6.1.1.6). Catalysed by lysyl-tRNA synthetase, class II: AC062_2063.
* L-Methionine => L-Methionyl-tRNA. ATP + L-Methionine + tRNA(Met) <=> AMP + Diphosphate + L-Methionyl-tRNA (R03659, EC 6.1.1.10). Catalysed by methionyl-tRNA synthetase: AC062_2230.
* L-Methionyl-tRNA + 10-Formyltetrahydrofolate <=> Tetrahydrofolate + N-Formylmethionyl-tRNA (R03940, EC 2.1.2.9). Catalysed by methionyl-tRNA formyltransferase: AC062_1099.
* L-Phenylalanine => L-Phenylalanyl-tRNA(Phe). ATP + L-Phenylalanine + tRNA(Phe) <=> AMP + Diphosphate + L-Phenylalanyl-tRNA(Phe) (R03660, EC 6.1.1.20). Catalysed by phenylalanyl-tRNA synthetase alpha chain: AC062_2258; phenylalanyl-tRNA synthetase beta chain: AC062_2259.
* L-Proline => L-Prolyl-tRNA(Pro). ATP + L-Proline + tRNA(Pro) <=> AMP + Diphosphate + L-Prolyl-tRNA(Pro) (R03661, EC 6.1.1.15). Catalysed by prolyl-tRNA synthetase: AC062_0819.
* L-Serine => L-Seryl-tRNA(Ser). ATP + L-Serine + tRNA(Ser) <=> AMP + Diphosphate + L-Seryl-tRNA(Ser) (R03662, EC 6.1.1.11). Catalysed by seryl-tRNA synthetase: AC062_0183.
* L-Threonine => L-Threonyl-tRNA(Thr). ATP + L-Threonine + tRNA(Thr) <=> AMP + Diphosphate + L-Threonyl-tRNA(Thr) (R03663, EC 6.1.1.3). Catalysed by threonyl-tRNA synthetase: AC062_2276.
* L-Tryptophan => L-Tryptophanyl-tRNA(Trp). ATP + L-Tryptophan + tRNA(Trp) <=> AMP + Diphosphate + L-Tryptophanyl-tRNA(Trp) (R03664, EC 6.1.1.2). Catalysed by tryptophanyl-tRNA synthetase: AC062_1305.
* L-Valine => L-Valyl-tRNA(Val). ATP + L-Valine + tRNA(Val) <=> AMP + Diphosphate + L-Valyl-tRNA(Val) (R03665, EC 6.1.1.9). Catalysed by valyl-tRNA synthetase: AC062_0252.
* L-Aspartate => L-Aspartyl-tRNA(Asp). tRNA(Asp) + L-Aspartate + ATP <=> L-Aspartyl-tRNA(Asp) + Diphosphate + AMP (R05577, EC 6.1.1.12). Catalysed by aspartyl-tRNA synthetase: AC062_0427.
* L-Glutamate => L-Glutamyl-tRNA(Glu). tRNA(Glu) + L-Glutamate + ATP <=> L-Glutamyl-tRNA(Glu) + Diphosphate + AMP (R05578, EC 6.1.1.17). Catalysed by glutamyl-tRNA synthetase: AC062_1505.
* L-Serine => L-Seryl-tRNA(Sec). ATP + L-Serine + tRNA(Sec) <=> AMP + Diphosphate + L-Seryl-tRNA(Sec) (R08218, EC 6.1.1.11). Catalysed by seryl-tRNA synthetase: AC062_0183.
* L-Seryl-tRNA(Sec) => L-Selenocysteinyl-tRNA(Sec). L-Seryl-tRNA(Sec) + Selenophosphoric acid <=> L-Selenocysteinyl-tRNA(Sec) + Orthophosphate (R08219, EC 2.9.1.1). Catalysed by L-seryl-tRNA(Ser) seleniumtransferase: AC062_1187.

[Other genes on the map]
* AC062_2529: tRNA Cys [K14222]
* AC062_2533: tRNA His [K14226]
* AC062_2510: tRNA Phe [K14231]
* AC062_2489: tRNA Trp [K14235]
* AC062_2499: tRNA Tyr [K14236]
* AC062_2501: tRNA Sec [K14238]
